DNA replication in Kribbella flavida DSM 17836

Class: Genetic information processing. Proteins placed by automatic annotation (unreviewed entries).

Member: ribonucleoside-diphosphate reductase (EC 1.17.4.1). Genes: Kfla_4868 (D2Q0T4), Kfla_4869 (D2Q0T5)
  a 2'-deoxyribonucleoside 5'-diphosphate + [thioredoxin]-disulfide + H2O = a ribonucleoside 5'-diphosphate + [thioredoxin]-dithiol [RHEA:23252]
